Pyridoxal 5'-phosphate salvage in Antarctobacter aquimaris

Class: Cofactor metabolism. Proteins placed by automatic annotation (unreviewed entries).

Sub-pathway: pyridoxal 5'-phosphate from pyridoxine 5'-phosphate
Step 1 of 1: pyridoxal 5'-phosphate synthase (EC 1.4.3.5). Genes: pdxH (MAA8898_04865, A0A238L893)
  pyridoxine 5'-phosphate + O2 = pyridoxal 5'-phosphate + H2O2 [RHEA:15149]
  pyridoxamine 5'-phosphate + O2 + H2O = pyridoxal 5'-phosphate + H2O2 + NH4(+) [RHEA:15817]
